# Neuroactive ligand-receptor interaction - Strongylocentrotus purpuratus (purple sea urchin)
KEGG pathway spu04080
Organism: Strongylocentrotus purpuratus (purple sea urchin) (Eukaryotes > Animals > other Deuterostomes > Echinoderms)
The steps and any description are KEGG's general ones. This genome's genes are matched to them by orthology.
Class: Environmental Information Processing > Signaling molecules and interaction

Interactions and regulation (reference wiring, genes placed by orthology)
Key: -> activation, -| inhibition, => induced expression, =| repressed expression, --- binding, -+- dissociation, ..> indirect effect, -/- lost interaction, ... state change.
Acetylcholine -> 100888073 [CHRM1] group (100888073 [CHRM1], 115923808 [CHRM1], 115925258 [CHRM1], 574776 [CHRM1], 577998 [CHRM1], 580134 [CHRM1], 592419 [CHRM1], 105436766 [CHRM2], 105447576 [CHRM2], 115927947 [CHRM2], 586181 [CHRM2], 591158 [CHRM2], 591738 [CHRM2], 100890276 [CHRM3], 105437308 [CHRM3], 115920777 [CHRM3], 115921849 [CHRM3], 574547 [CHRM3], 576828 [CHRM3], 582124 [CHRM3], 588650 [CHRM3], 588917 [CHRM3], 754546 [CHRM3], 100888787 [CHRM3])
L-Adrenaline/L-Noradrenaline -> 582418 [ADRA1A] group (582418 [ADRA1A], 762804 [ADRA1B], 100890403 [ADRA1D], 115917954 [ADRA1D], 115924142 [ADRA1D], 576409 [ADRA1D], 593831 [ADRA1D], 100889385 [ADRA2A], 115918883 [ADRA2B], 589894 [ADRA2B], 100887891 [ADRB1], 105439654 [ADRB1], 115922998 [ADRB1], 115928761 [ADRB1], 115928877 [ADRB1], 574723 [ADRB1], 580008 [ADRB1], 587892 [ADRB1], 581705 [ADRB3])
Dopamine -> 105444276 [DRD1] group (105444276 [DRD1], 105444286 [DRD1], 115919991 [DRD1], 115921866 [DRD1], 115927050 [DRD1], 115927971 [DRD1], 579147 [DRD1], 581753 [DRD1], 762451 [DRD1], 763727 [DRD1], 115924747 [DRD2], 115925874 [DRD2], 115929853 [DRD2], 579618 [DRD2], 764708 [DRD2], 100890724 [DRD1N], 100893289 [DRD1N], 115924303 [DRD1N], 583245 [DRD1N])
Calcitonin -> 100891263 [CALCRL]
105442235 [LYPD6] -> 100891519 [CHRNA1] group (100891519 [CHRNA1], 100888297 [CHRNA2], 100890527 [CHRNA2], 115924471 [CHRNA2], 580310 [CHRNA2], 581154 [CHRNA2], 581710 [CHRNA2], 583663 [CHRNA2], 584690 [CHRNA2], 581601 [CHRNA3], 581086 [CHRNA4], 753932 [CHRNA6], 574565 [CHRNA7], 577385 [CHRNA7], 105443754 [CHRNA9], 100889802 [CHRNA10], 100893337 [CHRNA10], 576549 [CHRNA10], 756795 [CHRNA10], 100889334 [CHRNB3])
4-Aminobutanoate -> 100891919 [GABRA] group (100891919 [GABRA], 115922390 [GABRA], 105447122 [GABRB], 115918504 [GABRB], 578555 [GABRB], 593782 [GABRB], 105437930 [GABRG])
Acetylcholine -> 100891519 [CHRNA1] group
Serotonin -> 105437725 [HTR1] group (105437725 [HTR1], 105439237 [HTR1], 115929527 [HTR1], 574784 [HTR1], 576042 [HTR1], 576278 [HTR1], 578323 [HTR1], 581089 [HTR1], 581327 [HTR1], 581440 [HTR1], 581545 [HTR1], 585753 [HTR1], 753028 [HTR1], 105440540 [HTR2], 100889243 [HTR4], 115918481 [HTR4], 115926037 [HTR4], 115926780 [HTR4], 589531 [HTR4], 115922529 [HTR7], 577953 [HTR7], 581142 [HTR7])
Histamine -> hrh2 group (hrh2, 115919284 [HRH1], 503549 [HRH1], 100891363 [HRH2], 100891731 [HRH2], 105441431 [HRH2], 105442694 [HRH2], 105442695 [HRH2], 115924831 [HRH2], 115924832 [HRH2], 115925219 [HRH2], 115926741 [HRH2], 115926742 [HRH2], 115929861 [HRH2], 587858 [HRH2], 590172 [HRH2], 590507 [HRH2], 756535 [HRH2], 100888037 [HRH3], 100889819 [HRH3], 100890316 [HRH3], 100894068 [HRH3], 105436702 [HRH3], 105440356 [HRH3], 105440358 [HRH3], 105447216 [HRH3], 115925028 [HRH3], 115925030 [HRH3], 115925072 [HRH3], 115925075 [HRH3], 577867 [HRH3], 577939 [HRH3], 582169 [HRH3], 583669 [HRH3], 589822 [HRH3], 589871 [HRH3], 752909 [HRH3], 764918 [HRH3])
Tyramine/Tryptamine/Octopamine -> 105446467 [TAAR]
ATP/UTP/ADP -> p2rx4/115926462 [P2RX4]/591536 [P2RX4]
L-Glutamate -> 100888529 [GRIA1] group (100888529 [GRIA1], 587837 [GRIA1], 591955 [GRIA1], 115922114 [GRIA4], 576655 [GRIA4], 579779 [GRIK2], 584569 [GRIK2], 582183 [GRID1])
L-Aspartate -> 100888529 [GRIA1] group
L-Cysteate -> 100888529 [GRIA1] group
L-Homocysteic acid -> 100888529 [GRIA1] group
gpa2/gpb5/593656 [GPHB5] -> 115929506 [TSHR]/576902 [TSHR]
Melatonin -> 105439685 [MTNR1A] group (105439685 [MTNR1A], 591307 [MTNR1A], 100892420 [MTNR1B], 763208 [MTNR1B], 115921372 [GPR50])
Bombesin -> 585933 [GRPR] group (585933 [GRPR], 100888551 [BRS3], 100888815 [BRS3], 100890211 [BRS3], 100892390 [BRS3], 100893847 [BRS3], 105438659 [BRS3], 115922165 [BRS3], 577511 [BRS3], 578807 [BRS3], 580260 [BRS3], 582908 [BRS3], 584023 [BRS3])
Morphine -> 100892084 [OPRM1]/583770 [OPRM1]
Endomorphin-1/Endomorphin-2 -> 100892084 [OPRM1]/583770 [OPRM1]
Prostaglandin E2 -> 105442196 [PTGER4]
Porphyrin -> 583617 [TSPO]
L-Glutamate/L-Aspartate/L-Cysteate -> 577623 [GRM1] group (577623 [GRM1], 756752 [GRM1], 115918908 [GRM3], 115928606 [GRM3], 576160 [GRM3], 579746 [GRM3], 581478 [GRM7], 582475 [GRM7], 764414 [GRM8])
Triiodothyronine/Thyroxine -> 584535 [THRB]
Adenosine -> 115922363 [ADORA2A] group (115922363 [ADORA2A], 115929092 [ADORA2A], 577813 [ADORA2A], 594421 [ADORA2A], 594670 [ADORA2A], 582743 [ADORA2B])
4-Aminobutanoate -> gabbr2 group (gabbr2, 100888879 [GABBR], 105442179 [GABBR], 105444068 [GABBR], 105446098 [GABBR], 574827 [GABBR], 575641 [GABBR], 576500 [GABBR], 577824 [GABBR], 587213 [GABBR], 588218 [GABBR], 591832 [GABBR], 763655 [GABBR])
Progesterone -> 115918492 [PGRMC1_2]/578050 [PGRMC1_2]
Progesterone -> the complex of 115918492 [PGRMC1_2]/578050 [PGRMC1_2] + tmem97

Genes
100888073: muscarinic acetylcholine receptor M1-like [K04129]
115923808: muscarinic acetylcholine receptor M1-like [K04129]
115925258: muscarinic acetylcholine receptor M1-like [K04129]
574776: muscarinic acetylcholine receptor M3-like [K04129]
577998: muscarinic acetylcholine receptor M1-like [K04129]
580134: muscarinic acetylcholine receptor M1-like [K04129]
592419: muscarinic acetylcholine receptor gar-2-like [K04129]
105436766: muscarinic acetylcholine receptor M2-like [K04130]
105447576: muscarinic acetylcholine receptor M2-like [K04130]
115927947: muscarinic acetylcholine receptor M2-like [K04130]
586181: D(2) dopamine receptor A-like [K04130]
591158: muscarinic acetylcholine receptor M2-like [K04130]
591738: muscarinic acetylcholine receptor M2-like [K04130]
100890276: muscarinic acetylcholine receptor M3-like [K04131]
105437308: muscarinic acetylcholine receptor M3-like [K04131]
115920777: muscarinic acetylcholine receptor M3-like [K04131]
115921849: muscarinic acetylcholine receptor M3-like [K04131]
574547: muscarinic acetylcholine receptor M3-like [K04131]
576828: 5-hydroxytryptamine receptor 1A-like [K04131]
582124: histamine H3 receptor [K04131]
588650: muscarinic acetylcholine receptor M5-like [K04131]
588917: muscarinic acetylcholine receptor M3-like [K04131]
754546: muscarinic acetylcholine receptor M1-like [K04131]
582418: 5-hydroxytryptamine receptor 1F [K04135]
762804: alpha-1A adrenergic receptor [K04136]
100890403: alpha-1D adrenergic receptor-like [K04137]
115917954: alpha-1D adrenergic receptor-like [K04137]
115924142: melatonin receptor type 1A-like [K04137]
576409: melatonin receptor type 1A-like [K04137]
593831: 5-hydroxytryptamine receptor 1-like [K04137]
100889385: octopamine receptor beta-2R-like [K04138]
115918883: alpha-2B adrenergic receptor-like [K04139]
589894: alpha-2 adrenergic receptor [K04139]
100887891: D(1) dopamine receptor [K04141]
105439654: tyramine receptor 1-like [K04141]
115922998: beta-1 adrenergic receptor-like [K04141]
115928761: dopamine receptor 2-like [K04141]
115928877: dopamine receptor 2-like [K04141]
574723: dopamine receptor 2-like [K04141]
580008: beta-3 adrenergic receptor-like [K04141]
587892: rhodopsin, GQ-coupled-like [K04141]
581705: beta-3 adrenergic receptor-like [K04143]
105444276: dopamine receptor 1-like [K04144]
105444286: dopamine receptor 1-like [K04144]
115919991: dopamine receptor 1-like [K04144]
115921866: G-protein coupled receptor moody-like [K04144]
115927050: D(1) dopamine receptor-like [K04144]
115927971: alpha-1A adrenergic receptor-like [K04144]
579147: dopamine receptor 1-like [K04144]
581753: D(1) dopamine receptor [K04144]
762451: D(1) dopamine receptor [K04144]
763727: beta-4C adrenergic receptor-like [K04144]
115924747: trace amine-associated receptor 2-like [K04145]
115925874: D(2) dopamine receptor-like [K04145]
115929853: octopamine receptor 2-like [K04145]
579618: D(2) dopamine receptor-like [K04145]
764708: octopamine receptor 2-like [K04145]
100890724: dopamine receptor 2-like [K04148]
100893289: dopamine receptor 2 [K04148]
115924303: octopamine receptor 1-like [K04148]
583245: octopamine receptor 1-like [K04148]
115919284: muscarinic acetylcholine receptor M4-like [K04149]
503549: histamine H1 receptor [K04149]
100891363: orexin receptor type 2-like [K04150]
100891731: histamine H2 receptor-like [K04150]
105441431: histamine H2 receptor-like [K04150]
105442694: histamine H2 receptor-like [K04150]
105442695: histamine H2 receptor-like [K04150]
115924831: histamine H2 receptor-like [K04150]
115924832: melanopsin-B-like [K04150]
115925219: histamine H2 receptor-like [K04150]
115926741: octopamine receptor 1-like [K04150]
115926742: octopamine receptor beta-2R-like [K04150]
115929861: ocellar opsin-like [K04150]
hrh2 (587513): histamine H2 receptor-like [K04150]
587858: dopamine D2-like receptor [K04150]
590172: adenosine receptor A1-like [K04150]
590507: dopamine receptor 2-like [K04150]
756535: beta-2 adrenergic receptor-like [K04150]
100888037: histamine H1 receptor-like [K04151]
100889819: muscarinic acetylcholine receptor M4 [K04151]
100890316: histamine H3 receptor-like [K04151]
100894068: 5-hydroxytryptamine receptor 1D-like [K04151]
105436702: histamine H3 receptor-like [K04151]
105440356: histamine H3 receptor-like [K04151]
105440358: muscarinic acetylcholine receptor M3-like [K04151]
105447216: histamine H3 receptor-like [K04151]
115925028: histamine H3 receptor-like [K04151]
115925030: 5-hydroxytryptamine receptor 1D-like [K04151]
115925072: muscarinic acetylcholine receptor M5-like [K04151]
115925075: histamine H1 receptor-like [K04151]
577867: histamine H1 receptor-like [K04151]
577939: 5-hydroxytryptamine receptor 1D-like [K04151]
582169: octopamine receptor-like [K04151]
583669: muscarinic acetylcholine receptor M3-like [K04151]
589822: muscarinic acetylcholine receptor M5-like [K04151]
589871: muscarinic acetylcholine receptor M5-like [K04151]
752909: muscarinic acetylcholine receptor M5-like [K04151]
764918: muscarinic acetylcholine receptor M5-like [K04151]
105437725: 5-hydroxytryptamine receptor 1A-alpha-like [K04153]
105439237: muscarinic acetylcholine receptor M3-like [K04153]
115929527: muscarinic acetylcholine receptor M1-like [K04153]
574784: 5-hydroxytryptamine receptor 1D-like [K04153]
576042: muscarinic acetylcholine receptor M2-like [K04153]
576278: tyramine receptor 1-like [K04153]
578323: neuropeptides B/W receptor type 1-like [K04153]
581089: muscarinic acetylcholine receptor M3-like [K04153]
581327: 5-hydroxytryptamine receptor 1D-like [K04153]
581440: muscarinic acetylcholine receptor M3-like [K04153]
581545: 5-hydroxytryptamine receptor 1F-like [K04153]
585753: 5-hydroxytryptamine receptor 1A-alpha-like [K04153]
753028: beta-3 adrenergic receptor-like [K04153]
105440540: 5-hydroxytryptamine receptor 2A-like [K04157]
100889243: somatostatin receptor type 2 [K04160]
115918481: 5-hydroxytryptamine receptor 4-like [K04160]
115926037: melatonin receptor type 1A-like [K04160]
115926780: 5-hydroxytryptamine receptor 4-like [K04160]
589531: 5-hydroxytryptamine receptor 4 [K04160]
115922529: 5-hydroxytryptamine receptor 1-like [K04163]
577953: 5-hydroxytryptamine receptor 1-like [K04163]
581142: 5-hydroxytryptamine receptor 1D [K04163]
105446467: histamine H2 receptor-like [K05051]
585933: gastrin-releasing peptide receptor [K04169]
100888551: neuropeptide CCHamide-1 receptor-like [K04170]
100888815: phe13-bombesin receptor [K04170]
100890211: bombesin receptor subtype-3-like [K04170]
100892390: gastrin-releasing peptide receptor-like [K04170]
100893847: neuromedin-B receptor [K04170]
105438659: melanin-concentrating hormone receptor 1-like [K04170]
115922165: melanin-concentrating hormone receptor 1-like [K04170]
577511: neuromedin-B receptor-like [K04170]
578807: phe13-bombesin receptor [K04170]
580260: gastrin-releasing peptide receptor-like [K04170]
582908: neuromedin-B receptor [K04170]
584023: phe13-bombesin receptor [K04170]
100888743: uncharacterized protein LOC100888743 [K04194]
100889097: allatostatin-A receptor-like [K04194]
105439411: beta-2 adrenergic receptor-like [K04194]
115926209: cholecystokinin receptor-like [K04194]
577301: cholecystokinin receptor type A [K04194]
100890822: cholecystokinin receptor-like [K04195]
115919480: gastrin/cholecystokinin type B receptor-like [K04195]
115921056: neuropeptide Y receptor type 6-like isoform X1 [K04195]
115925243: gastrin/cholecystokinin type B receptor-like [K04195]
575718: gastrin/cholecystokinin type B receptor-like [K04195]
584951: neuropeptide Y receptor type 6 isoform X1 [K04195]
762585: gastrin/cholecystokinin type B receptor-like [K04195]
762961: gastrin/cholecystokinin type B receptor-like [K04195]
100892422: galanin receptor type 1 [K04230]
591285: galanin receptor type 1-like [K04230]
100888423: allatostatin-A receptor-like [K04231]
100888506: galanin receptor type 2-like [K04231]
100888773: galanin receptor type 2-like [K04231]
100889493: galanin receptor type 2 [K04231]
100889654: galanin receptor type 2 [K04231]
105445116: galanin receptor type 1-like [K04231]
105445656: gastrin/cholecystokinin type B receptor-like [K04231]
115918792: bombesin receptor subtype-3-like [K04231]
115919134: galanin receptor type 2-like [K04231]
115919994: type-1 angiotensin II receptor B-like [K04231]
115922528: beta-1 adrenergic receptor-like [K04231]
115925910: galanin receptor type 2-like [K04231]
115929854: galanin receptor type 2-like [K04231]
575496: D(2) dopamine receptor A-like [K04231]
575719: QRFP-like peptide receptor [K04231]
577816: beta-1 adrenergic receptor [K04231]
587237: galanin receptor type 2-like [K04231]
588896: galanin receptor type 2-like [K04231]
590113: galanin receptor type 2-like [K04231]
591766: type-1 angiotensin II receptor B-like [K04231]
593771: mu-type opioid receptor [K04231]
593947: galanin receptor type 2-like [K04231]
100888633: neuromedin-U receptor 2 [K04232]
100889710: G-protein coupled receptor 54 [K08374]
115925901: G-protein coupled receptor 54-like [K08374]
115926163: G-protein coupled receptor 54-like [K08374]
579587: G-protein coupled receptor 54 [K08374]
582521: G-protein coupled receptor 54-like [K08374]
588225: G-protein coupled receptor 54-like [K08374]
591638: G-protein coupled receptor 54 [K08374]
100893347: neuropeptides capa receptor-like [K05052]
115922560: neuromedin-U receptor 1-like [K05052]
581903: orexin receptor type 2 [K05052]
592924: growth hormone secretagogue receptor type 1 isoform X1 [K05052]
105438542: allatostatin-A receptor-like [K05053]
115920899: apelin receptor-like [K05053]
764194: substance-P receptor [K05053]
579394: somatostatin-like receptor F_48D10.1 [K04240]
100893182: galanin receptor type 1 [K08375]
115918517: galanin receptor type 1-like [K08375]
npsr1 (100891879): cardioacceleratory peptide receptor [K08376]
593532: cardioacceleratory peptide receptor-like [K08376]
gpr83 (591947): probable G-protein coupled receptor 83 [K04210]
100892084: mu-type opioid receptor-like [K04215]
583770: mu-type opioid receptor-like [K04215]
580668: QRFP-like peptide receptor [K08378]
585462: QRFP-like peptide receptor [K08378]
100890665: orexin receptor type 1 [K04239]
584658: orexin receptor type 2-like [K04239]
100891902: somatostatin receptor type 2 [K04218]
581556: somatostatin receptor type 2 [K04218]
100893370: somatostatin receptor type 4 [K04220]
115924769: adenosine receptor A2b-like [K04220]
100889610: kiSS-1 receptor [K04221]
105439709: somatostatin receptor type 5-like [K04221]
105446866: somatostatin receptor type 5-like [K04221]
115920003: somatostatin receptor type 5-like [K04221]
115925433: somatostatin receptor type 5-like [K04221]
115926735: rhodopsin, GQ-coupled-like [K04221]
579613: somatostatin receptor type 5-like [K04221]
589280: somatostatin receptor type 5-like [K04221]
591722: mu-type opioid receptor-like [K04221]
105437316: tachykinin-like peptides receptor 86C [K04223]
100893002: tachykinin-like peptides receptor 99D [K04224]
115921861: tachykinin-like peptides receptor 99D [K04224]
588105: tachykinin-like peptides receptor 99D [K04224]
115929817: urotensin-2 receptor-like [K04241]
577016: urotensin-2 receptor [K04241]
577365: urotensin-2 receptor [K04241]
579149: oxytocin receptor [K04226]
100890082: coagulation factor X [K01313; EC 3.4.21.5]
115924790: coagulation factor VII-like [K01313; EC 3.4.21.5]
580206: limulus clotting factor C [K01313; EC 3.4.21.5]
752081: uncharacterized protein LOC752081 [K01313; EC 3.4.21.5]
100888519: prolactin-releasing peptide receptor-like [K04314]
105438506: beta-3 adrenergic receptor-like [K04314]
584299: prolactin-releasing peptide receptor-like [K04314]
gpa2 (100889017): glycoprotein hormone alpha-2 precursor [K25483]
gpa2 (100889174): glycoprotein hormone alpha-2 precursor [K25483]
gpb5 (100888943): glycoprotein hormone beta-5-like precursor [K25484]
593656: glycoprotein hormone beta-5 [K25484]
115929506: thyrotropin receptor-like [K04249]
576902: thyrotropin receptor [K04249]
105442196: prostaglandin E2 receptor EP4 subtype-like [K04261]
115922363: adenosine receptor A3-like [K04266]
115929092: adenosine receptor A2b-like [K04266]
577813: adenosine receptor A2b-like [K04266]
594421: adenosine receptor A3-like [K04266]
594670: adenosine receptor A2a-like [K04266]
582743: 5-hydroxytryptamine receptor 1A [K04267]
115917885: gonadotropin-releasing hormone II receptor-like [K04280]
115920739: gonadotropin-releasing hormone II receptor-like [K04280]
115920788: gonadotropin-releasing hormone receptor-like [K04280]
gnrhr1 (577356): gonadotropin-releasing hormone receptor 1 [K04280]
gnrhr2 (577553): gonadotropin-releasing hormone receptor 2 [K04280]
gnrhr3 (577609): gonadotropin-releasing hormone receptor 3 [K04280]
trhr (578724): thyrotropin-releasing hormone receptor [K04282]
105439685: melatonin receptor type 1B-B-like [K04285]
591307: melatonin receptor type 1A-like [K04285]
100892420: melatonin receptor type 1B-like [K04286]
763208: melatonin receptor type 1B-B-like [K04286]
115921372: growth hormone secretagogue receptor type 1-like [K04287]
100888395: G-protein coupled receptor GRL101-like isoform X1 [K04307]
100890960: G-protein coupled receptor GRL101 [K04307]
100892586: G-protein coupled receptor GRL101-like [K04307]
105442517: G-protein coupled receptor GRL101-like [K04307]
105443927: G-protein coupled receptor GRL101-like [K04307]
105446889: G-protein coupled receptor GRL101-like [K04307]
115918825: relaxin receptor 2-like isoform X1 [K04307]
115922752: G-protein coupled receptor GRL101-like isoform X1 [K04307]
115922816: G-protein coupled receptor GRL101-like [K04307]
115924158: G-protein coupled receptor GRL101-like [K04307]
115924172: G-protein coupled receptor GRL101-like [K04307]
579021: relaxin receptor 2-like [K04307]
581458: G-protein coupled receptor GRL101 isoform X1 [K04307]
584366: G-protein coupled receptor GRL101 [K04307]
585385: G-protein coupled receptor GRL101 isoform X2 [K04307]
590945: G-protein coupled receptor GRL101 [K04307]
594248: relaxin receptor 2 isoform X1 [K04307]
594685: G-protein coupled receptor GRL101 [K04307]
763096: relaxin receptor 1-like [K04307]
100891263: calcitonin gene-related peptide type 1 receptor isoform X1 [K04577]
105440442: adhesion G-protein coupled receptor D1-like [K04578]
577102: uncharacterized protein LOC577102 [K04578]
100891952: corticotropin-releasing factor receptor 2 [K04579]
585532: corticotropin-releasing factor receptor 1 [K04579]
764176: corticotropin-releasing factor receptor 2 [K04579]
100890057: vasoactive intestinal polypeptide receptor 1 [K04585]
100891065: parathyroid hormone/parathyroid hormone-related peptide receptor [K04585]
577623: metabotropic glutamate receptor 1 [K04603]
756752: metabotropic glutamate receptor 1-like [K04603]
115918908: metabotropic glutamate receptor 3-like [K04606]
115928606: metabotropic glutamate receptor 2-like [K04606]
576160: metabotropic glutamate receptor 3 [K04606]
579746: metabotropic glutamate receptor 3 isoform X1 [K04606]
581478: metabotropic glutamate receptor 7 [K04609]
582475: metabotropic glutamate receptor 7 [K04609]
764414: metabotropic glutamate receptor 7-like [K04610]
100888879: gamma-aminobutyric acid type B receptor subunit 1 [K04615]
105442179: gamma-aminobutyric acid type B receptor subunit 1-like [K04615]
105444068: gamma-aminobutyric acid type B receptor subunit 2-like [K04615]
105446098: gamma-aminobutyric acid type B receptor subunit 2-like [K04615]
574827: gamma-aminobutyric acid type B receptor subunit 2 [K04615]
575641: gamma-aminobutyric acid type B receptor subunit 1-like [K04615]
576500: gamma-aminobutyric acid type B receptor subunit 1-like [K04615]
gabbr2 (576813): gamma-aminobutyric acid type B receptor subunit 2 [K04615]
577824: gamma-aminobutyric acid type B receptor subunit 2 [K04615]
587213: gamma-aminobutyric acid type B receptor subunit 1-like [K04615]
588218: gamma-aminobutyric acid type B receptor subunit 2-like [K04615]
591832: gamma-aminobutyric acid type B receptor subunit 2-like [K04615]
763655: gamma-aminobutyric acid type B receptor subunit 2 [K04615]
100891919: gamma-aminobutyric acid receptor subunit alpha-2 [K05175]
115922390: gamma-aminobutyric acid receptor subunit alpha-5-like [K05175]
105447122: gamma-aminobutyric acid receptor subunit beta-2-like [K05181]
115918504: gamma-aminobutyric acid receptor subunit beta-1-like [K05181]
578555: gamma-aminobutyric acid receptor subunit beta-2-like isoform X1 [K05181]
593782: gamma-aminobutyric acid receptor subunit beta-1 [K05181]
105437930: neuronal acetylcholine receptor subunit alpha-3-like isoform X1 [K05186]
105442235: ly6/PLAUR domain-containing protein 6-like [K25367]
100891519: acetylcholine receptor subunit alpha-like [K04803]
100888297: neuronal acetylcholine receptor subunit alpha-2-like [K04804]
100890527: neuronal acetylcholine receptor subunit alpha-2 [K04804]
115924471: neuronal acetylcholine receptor subunit alpha-2-like isoform X1 [K04804]
580310: neuronal acetylcholine receptor subunit alpha-2-like [K04804]
581154: neuronal acetylcholine receptor subunit alpha-3 [K04804]
581710: neuronal acetylcholine receptor subunit alpha-3 [K04804]
583663: neuronal acetylcholine receptor subunit alpha-2 [K04804]
584690: neuronal acetylcholine receptor subunit alpha-3 [K04804]
581601: neuronal acetylcholine receptor subunit alpha-3 [K04805]
581086: neuronal acetylcholine receptor subunit alpha-3 [K04806]
753932: neuronal acetylcholine receptor subunit alpha-6 isoform X1 [K04808]
574565: neuronal acetylcholine receptor subunit alpha-7-like [K04809]
577385: neuronal acetylcholine receptor subunit alpha-7-like [K04809]
105443754: neuronal acetylcholine receptor subunit alpha-9-like [K04810]
100889802: neuronal acetylcholine receptor subunit alpha-10 [K04811]
100893337: neuronal acetylcholine receptor subunit alpha-10 [K04811]
576549: neuronal acetylcholine receptor subunit alpha-10 [K04811]
756795: neuronal acetylcholine receptor subunit alpha-10 [K04811]
100889334: neuronal acetylcholine receptor subunit non-alpha-2-like [K04814]
115926462: P2X purinoceptor 4-like [K05218]
p2rx4 (587360): P2X purinoceptor 4 [K05218]
591536: P2X purinoceptor 4 [K05218]
100888529: glutamate receptor 1 [K05197]
587837: glutamate receptor 1 [K05197]
591955: glutamate receptor 3 [K05197]
115922114: glutamate receptor 2-like [K05200]
576655: glutamate receptor 4 [K05200]
579779: glutamate receptor ionotropic, kainate 2 [K05202]
584569: glutamate receptor ionotropic, kainate 2 [K05202]
582183: glutamate receptor ionotropic, kainate 2-like [K05206]
583617: translocator protein [K05770]
584535: thyroid hormone receptor beta isoform X1 [K08362]
115918492: membrane-associated progesterone receptor component 1-like [K17278]
578050: membrane-associated progesterone receptor component 1 [K17278]
tmem97 (593478): sigma intracellular receptor 2 [K26171]
100888787: muscarinic acetylcholine receptor M2 [K04131]

Compounds on the reference map, across all species
ATP; ADP; UDP; L-Glutamate; Glycine; L-Aspartate; UTP; beta-Alanine; Adenosine; Taurine; 4-Aminobutanoate; Histamine; Tryptamine; Progesterone; Tyramine; L-Cysteate; L-Noradrenaline; Prostaglandin E2; Prostaglandin F2alpha; 1-Acyl-sn-glycerol 3-phosphate; Prostaglandin D2; Cortisol; Serotonin; L-Adrenaline; Sphinganine 1-phosphate; Prostaglandin I2; Morphine; Melatonin; Thyroxine; Acetylcholine; Leukotriene B4; Leukotriene C4; Thromboxane A2; Triiodothyronine; Dopamine; Octopamine; 2-Acetyl-1-alkyl-sn-glycero-3-phosphocholine; Porphyrin; Leukotriene D4; Leukotriene E4; Sphingosine 1-phosphate; Lipoxin A4; Calcitonin; Anandamide; N-Acetylaspartylglutamate; N-Arachidonyldopamine; N-Oleoyldopamine; 2-Arachidonoylglycerol; Endomorphin-1; Endomorphin-2; Bombesin; L-Homocysteic acid; Palmitoylethanolamide
